Siroheme biosynthesis in Spirosoma sordidisoli

Class: Porphyrin-containing compound metabolism. Proteins placed by automatic annotation (unreviewed entries).

Sub-pathway: sirohydrochlorin from precorrin-2
Step 1 of 1: precorrin-2 dehydrogenase (EC 1.3.1.76). Genes: EQG79_22075 (A0A4Q2UHY0)
  precorrin-2 + NAD(+) = sirohydrochlorin + NADH + 2 H(+) [RHEA:15613]
